L-histidine biosynthesis in Euzebya pacifica

Class: Amino-acid biosynthesis. Proteins placed by automatic annotation (unreviewed entries).

Sub-pathway: L-histidine from 5-phospho-alpha-D-ribose 1-diphosphate
Step 1 of 9: ATP phosphoribosyltransferase (EC 2.4.2.17). Genes: DVS28_a0994 (A0A346XTZ8)
  1-(5-phospho-beta-D-ribosyl)-ATP + diphosphate = 5-phospho-alpha-D-ribose 1-diphosphate + ATP [RHEA:18473]
Step 2 of 9: phosphoribosyl-ATP diphosphatase (EC 3.6.1.31). Genes: DVS28_a0993 (A0A346XTZ7)
  1-(5-phospho-beta-D-ribosyl)-ATP + H2O = 1-(5-phospho-beta-D-ribosyl)-5'-AMP + diphosphate + H(+) [RHEA:22828]
Step 3 of 9: phosphoribosyl-AMP cyclohydrolase (EC 3.5.4.19); phosphoribosyl-ATP diphosphatase (EC 3.6.1.31). Genes: DVS28_a2858 (A0A346XZ90)
  1-(5-phospho-beta-D-ribosyl)-5'-AMP + H2O = 1-(5-phospho-beta-D-ribosyl)-5-[(5-phospho-beta-D-ribosylamino)methylideneamino]imidazole-4-carboxamide [RHEA:20049]
  1-(5-phospho-beta-D-ribosyl)-ATP + H2O = 1-(5-phospho-beta-D-ribosyl)-5'-AMP + diphosphate + H(+) [RHEA:22828]
Step 4 of 9: 1-(5-phosphoribosyl)-5-[(5-phosphoribosylamino)methylideneamino]imidazole-4-carboxamide isomerase (EC 5.3.1.16). Genes: hisA (DVS28_a2870, A0A346XZA2)
  1-(5-phospho-beta-D-ribosyl)-5-[(5-phospho-beta-D-ribosylamino)methylideneamino]imidazole-4-carboxamide = 5-[(5-phospho-1-deoxy-D-ribulos-1-ylimino)methylamino]-1-(5-phospho-beta-D-ribosyl)imidazole-4-carboxamide [RHEA:15469]
Step 5 of 9: imidazole glycerol-phosphate synthase (EC 4.3.2.10). Genes: hisF (DVS28_a2869, A0A346XZA1)
  5-[(5-phospho-1-deoxy-D-ribulos-1-ylimino)methylamino]-1-(5-phospho-beta-D-ribosyl)imidazole-4-carboxamide + L-glutamine = D-erythro-1-(imidazol-4-yl)glycerol 3-phosphate + 5-amino-1-(5-phospho-beta-D-ribosyl)imidazole-4-carboxamide + L-glutamate + H(+) [RHEA:24793]
Step 5 of 9: imidazole glycerol-phosphate synthase (EC 4.3.2.10); glutaminase (EC 3.5.1.2). Genes: hisH (DVS28_a2871, A0A346XZA3)
  5-[(5-phospho-1-deoxy-D-ribulos-1-ylimino)methylamino]-1-(5-phospho-beta-D-ribosyl)imidazole-4-carboxamide + L-glutamine = D-erythro-1-(imidazol-4-yl)glycerol 3-phosphate + 5-amino-1-(5-phospho-beta-D-ribosyl)imidazole-4-carboxamide + L-glutamate + H(+) [RHEA:24793]
  L-glutamine + H2O = L-glutamate + NH4(+) [RHEA:15889]
Step 6 of 9: imidazoleglycerol-phosphate dehydratase (EC 4.2.1.19). Genes: hisB (DVS28_a2872, A0A346XZA4)
  D-erythro-1-(imidazol-4-yl)glycerol 3-phosphate = 3-(imidazol-4-yl)-2-oxopropyl phosphate + H2O [RHEA:11040]
Step 7 of 9: histidinol-phosphate transaminase (EC 2.6.1.9). Genes: hisC (DVS28_a2873, A0A346XZA5)
  L-histidinol phosphate + 2-oxoglutarate = 3-(imidazol-4-yl)-2-oxopropyl phosphate + L-glutamate [RHEA:23744]
Step 9 of 9: histidinol dehydrogenase (EC 1.1.1.23). Genes: hisD (DVS28_a2874, A0A346XZA6)
  L-histidinol + 2 NAD(+) + H2O = L-histidine + 2 NADH + 3 H(+) [RHEA:20641]
